(R)-pantothenate biosynthesis in Adhaeribacter radiodurans

Class: Cofactor biosynthesis. Proteins placed by automatic annotation (unreviewed entries).

Sub-pathway: (R)-pantoate from 3-methyl-2-oxobutanoate
Step 1 of 2: 3-methyl-2-oxobutanoate hydroxymethyltransferase (EC 2.1.2.11). Genes: panB (HUW48_01640, A0A7L7L219)
  (6R)-5,10-methylene-5,6,7,8-tetrahydrofolate + 3-methyl-2-oxobutanoate + H2O = 2-dehydropantoate + (6S)-5,6,7,8-tetrahydrofolate [RHEA:11824]
Step 2 of 2: 2-dehydropantoate 2-reductase (EC 1.1.1.169). Genes: HUW48_00945 (A0A7L7L1L9)
  (R)-pantoate + NADP(+) = 2-dehydropantoate + NADPH + H(+) [RHEA:16233]

Sub-pathway: beta-alanine from L-aspartate
Step 1 of 1: aspartate 1-decarboxylase (EC 4.1.1.11). Genes: panD (HUW48_24615, A0A7L7LDW8)
  L-aspartate + H(+) = beta-alanine + CO2 [RHEA:19497]

Sub-pathway: (R)-pantothenate from (R)-pantoate and beta-alanine
Step 1 of 1: pantoate--beta-alanine ligase (AMP-forming) (EC 6.3.2.1). Genes: panC (HUW48_24610, A0A7L7LF59)
  (R)-pantoate + beta-alanine + ATP = (R)-pantothenate + AMP + diphosphate + H(+) [RHEA:10912]
